MapMan bin: RNA biosynthesis > RNA polymerase II-dependent transcription > transcription co-activation > SAGA complex > SPT recruitment module > component SPT3/TAF13
Species: Physcomitrium patens
Database: MapMan bin assignment (PLAZA 5.0)
Identifier: 15.3.4.3.3.5
Parent bin: RNA biosynthesis > RNA polymerase II-dependent transcription > transcription co-activation > SAGA complex > SPT recruitment module

Genes assigned to this bin (2):
- LOC112273363 (transcription initiation factor TFIID subunit 13)
- LOC112287401 (transcription initiation factor TFIID subunit 13)
